Thymidylate biosynthesis in Desulfurispirillum indicum S5

Genome GCF_000177635.2 (Other_Bacteria); 4 of 7 orthologous groups present.

- NrdD, Anaerobic ribonucleoside-triphosphate reductase (COG1328; EC 1.1.98.6): SELIN_RS11830 (WP_013506884.1, 688 aa)
- Dut, dUTP pyrophosphatase (dUTPase) (COG0756; EC 3.6.1.23): SELIN_RS05680 (WP_013505713.1, 179 aa), SELIN_RS06505 (WP_013505869.1, 147 aa), SELIN_RS13515 (WP_013507194.1, 141 aa)
- ThyX, Thymidylate synthase, FAD-dependent (COG1351; EC 2.1.1.148): SELIN_RS11970 (WP_013506907.1, 230 aa)
- Tmk, Thymidylate kinase (COG0125; EC 2.7.4.9): SELIN_RS02845 (WP_013505198.1, 208 aa)
Not found in this genome: Dcd (COG0717), Dut2 (COG4508), ThyA (COG0207)
